Protein biosynthesis > organelle machinery > mitochondrial ribosome biogenesis > small ribosomal subunit proteome > component mS87
Oryza sativa Japonica Group, MapMan bin assignment (MapMan store resource 541)

Identifier: 17.6.1.3.36
Parent bin: Protein biosynthesis > organelle machinery > mitochondrial ribosome biogenesis > small ribosomal subunit proteome

Genes assigned to this bin (2):
- LOC4325773 (uncharacterized LOC4325773)
- LOC9272546 (uncharacterized LOC9272546)
